# Pathogenic Escherichia coli infection - Candidatus Tachikawaea gelatinosa
KEGG pathway sbw05130
Organism: Candidatus Tachikawaea gelatinosa (Prokaryotes > Bacteria > Enterobacteria > Tachikawaea)
Derived from the reference map by orthology, which does not show that the pathway is active here.
Only part of this genome's gene assignments is listed here.
Class: Human Diseases > Infectious disease: bacterial

Enteropathogenic E. coli (EPEC) and enterohemorrhagic E. coli (EHEC) are closely related pathogenic strains of Escherichia coli. The hallmark of EPEC/EHEC infections is induction of attaching and effacing (A/E) lesions that damage intestinal epithelial cells. The capacity to form A/E lesions is encoded mainly by the locus of enterocyte effacement (LEE) pathogenicity island. Tir, Map, EspF, EspG are known LEE-encoded effector proteins secreted via the type III secretion system, which is also LEE-encoded, into the host cell. EPEC and EHEC Tir's link the extracellular bacterium to the cell cytoskeleton. Map and EspF are involved in mitochondrion membrane permeabilization. EspG interacts with tubulins and stimulates microtubule destabilization. LEE-encoded adhesin or intimin (Eae) is exported via the general secretory pathway to the periplasm, where it is inserted into the outer membrane. In addition to Tir, two potential host cell-carried intimin receptors, beta1 integrin (ITGB1) and nucleolin (NCL), have so far been identified. The distinguishing feature of EHEC is the elaboration of Shiga-like toxin (Stx). Stx cleaves ribosomal RNA, thereby disrupting protein synthesis and killing the intoxicated epithelial or endothelial cells.

Genes:
gapA (TGUWTKB_3130): glyceraldehyde-3-phosphate dehydrogenase type I [K00134; EC 1.2.1.12]
